Organism: Dichanthelium oligosanthes. Proteins placed by automatic annotation (unreviewed entries).

Sub-pathway: 5-amino-1-(5-phospho-D-ribosyl)imidazole-4-carboxylate from 5-amino-1-(5-phospho-D-ribosyl)imidazole (carboxylase route)
Step 1 of 1: phosphoribosylaminoimidazole carboxylase (EC 4.1.1.21). Genes: BAE44_0012360 (A0A1E5VNB5)
  5-amino-1-(5-phospho-D-ribosyl)imidazole-4-carboxylate + H(+) = 5-amino-1-(5-phospho-beta-D-ribosyl)imidazole + CO2 [RHEA:10792]

Sub-pathway: IMP from 5-formamido-1-(5-phospho-D-ribosyl)imidazole-4-carboxamide
Step 1 of 1: IMP cyclohydrolase (EC 3.5.4.10); phosphoribosylaminoimidazolecarboxamide formyltransferase (EC 2.1.2.3). Genes: BAE44_0018180 (A0A1E5V6S1), BAE44_0000852 (A0A1E5WLX5)
  IMP + H2O = 5-formamido-1-(5-phospho-D-ribosyl)imidazole-4-carboxamide [RHEA:18445]
  (6R)-10-formyltetrahydrofolate + 5-amino-1-(5-phospho-beta-D-ribosyl)imidazole-4-carboxamide = 5-formamido-1-(5-phospho-D-ribosyl)imidazole-4-carboxamide + (6S)-5,6,7,8-tetrahydrofolate [RHEA:22192]

Sub-pathway: N(1)-(5-phospho-D-ribosyl)glycinamide from 5-phospho-alpha-D-ribose 1-diphosphate
Step 1 of 2: amidophosphoribosyltransferase (EC 2.4.2.14). Genes: BAE44_0009945 (A0A1E5VV86), BAE44_0001245 (A0A1E5WK52)
  5-phospho-beta-D-ribosylamine + L-glutamate + diphosphate = 5-phospho-alpha-D-ribose 1-diphosphate + L-glutamine + H2O [RHEA:14905]
Step 2 of 2: phosphoribosylamine--glycine ligase (EC 6.3.4.13). Genes: BAE44_0008965 (A0A1E5VY45)
  5-phospho-beta-D-ribosylamine + glycine + ATP = N(1)-(5-phospho-beta-D-ribosyl)glycinamide + ADP + phosphate + H(+) [RHEA:17453]

Sub-pathway: N(2)-formyl-N(1)-(5-phospho-D-ribosyl)glycinamide from N(1)-(5-phospho-D-ribosyl)glycinamide (10-formyl THF route)
Step 1 of 1: phosphoribosylglycinamide formyltransferase 1 (EC 2.1.2.2). Genes: BAE44_0015994 (A0A1E5VD66)
  N(1)-(5-phospho-beta-D-ribosyl)glycinamide + (6R)-10-formyltetrahydrofolate = N(2)-formyl-N(1)-(5-phospho-beta-D-ribosyl)glycinamide + (6S)-5,6,7,8-tetrahydrofolate + H(+) [RHEA:15053]

Not placed at a step:
Other members. Genes: BAE44_0018159 (A0A1E5V6N7), BAE44_0014260 (A0A1E5VHW1)

Pathway: IMP biosynthesis via de novo pathway (purine metabolism) in Dichanthelium oligosanthes.
